Cell division > meiotic recombination > meiotic crossover > class I interference-sensitive crossover pathway > MutL-gamma endonuclease heterodimer > component MLH3
Lotus japonicus, MapMan bin assignment (MapMan store resource 543)

Identifier: 13.3.5.1.2.2
Parent bin: Cell division > meiotic recombination > meiotic crossover > class I interference-sensitive crossover pathway > MutL-gamma endonuclease heterodimer

Genes assigned to this bin (1):
- lotjagi2g1v0354500
